Galactose metabolism in Blastochloris sulfoviridis

Class: Carbohydrate metabolism. Proteins placed by automatic annotation (unreviewed entries).

Member: UDP-glucose 4-epimerase (EC 5.1.3.2). Genes: galE (F1193_16290, A0A5M6HIQ2)
  UDP-alpha-D-glucose = UDP-alpha-D-galactose [RHEA:22168]
